Galactose metabolism - Salinicola sp. JS01
KEGG pathway sajs00052
Organism: Salinicola sp. JS01 (Prokaryotes > Bacteria > other Gammaproteobacteria > Salinicola)
Derived from the reference map by orthology, which does not show that the pathway is active here.
Class: Metabolism > Carbohydrate metabolism

Galactonate degradation, De Ley-Doudoroff pathway, galactonate => glycerate-3P (module M00552, complete in this genome):
1. D-Galactonate => 2-Dehydro-3-deoxy-D-galactonate. D-Galactonate <=> 2-Dehydro-3-deoxy-D-galactonate + H2O (R03033, EC 4.2.1.6). Catalysed by galactonate dehydratase: dgoD (QO259_03905).
2. 2-Dehydro-3-deoxy-D-galactonate => 2-Dehydro-3-deoxy-6-phospho-D-galactonate. ATP + 2-Dehydro-3-deoxy-D-galactonate <=> ADP + 2-Dehydro-3-deoxy-6-phospho-D-galactonate (R03387, EC 2.7.1.58). Catalysed by 2-dehydro-3-deoxygalactonokinase: QO259_03915.
3. 2-Dehydro-3-deoxy-6-phospho-D-galactonate => D-Glyceraldehyde 3-phosphate. 2-Dehydro-3-deoxy-6-phospho-D-galactonate <=> Pyruvate + D-Glyceraldehyde 3-phosphate (R01064, EC 4.1.2.21). Catalysed by 2-dehydro-3-deoxyphosphogalactonate aldolase: QO259_03910.
4. D-Glyceraldehyde 3-phosphate => 3-Phospho-D-glyceroyl phosphate. D-Glyceraldehyde 3-phosphate + Orthophosphate + NAD+ <=> 3-Phospho-D-glyceroyl phosphate + NADH + H+ (R01061, EC 1.2.1.12). Catalysed by glyceraldehyde 3-phosphate dehydrogenase (phosphorylating): gap (QO259_03255), QO259_07350.
5. 3-Phospho-D-glyceroyl phosphate => 3-Phospho-D-glycerate. ATP + 3-Phospho-D-glycerate <=> ADP + 3-Phospho-D-glyceroyl phosphate (R01512, EC 2.7.2.3). Catalysed by phosphoglycerate kinase: QO259_01955.

Further reactions:
* D-Galactose <=> alpha-D-Galactose (R10619, EC 5.1.3.3). Catalysed by aldose 1-epimerase: QO259_09595.
* Galactitol => D-Tagatose. Galactitol + NAD+ <=> D-Tagatose + NADH + H+ (R02928, EC 1.1.1.16). Catalysed by galactitol 2-dehydrogenase / sorbitol dehydrogenase: QO259_13090.
* D-Tagatose 6-phosphate <=> D-Tagatose 1,6-bisphosphate. D-Tagatose 6-phosphate + ATP <=> D-Tagatose 1,6-bisphosphate + ADP (R03236, EC 2.7.1.11). Catalysed by ATP-dependent phosphofructokinase / diphosphate-dependent phosphofructokinase: QO259_07200.
* D-Galactose => D-Galactono-1,4-lactone. D-Galactose + NAD+ <=> D-Galactono-1,4-lactone + NADH + H+ (R01094, EC 1.1.1.48). Catalysed by D-galactose 1-dehydrogenase: QO259_04195.
* D-Galactose => D-Galactono-1,4-lactone. D-Galactose + NADP+ <=> D-Galactono-1,4-lactone + NADPH + H+ (R01097, EC 1.1.1.48). Catalysed by D-galactose 1-dehydrogenase: QO259_04195.
* alpha-D-Glucose <=> alpha-D-Glucose 6-phosphate. ATP + alpha-D-Glucose <=> ADP + alpha-D-Glucose 6-phosphate (R01786, EC 2.7.1.2). Catalysed by glucokinase: glk (QO259_03245).
* Sucrose => D-Glucose + D-Fructose. Sucrose + H2O <=> D-Fructose + D-Glucose (R00801, EC 3.2.1.20). Catalysed by alpha-glucosidase: QO259_02820, QO259_15800.
* D-Glucose 1-phosphate <=> UDP-glucose. UTP + D-Glucose 1-phosphate <=> Diphosphate + UDP-glucose (R00289, EC 2.7.7.9). Catalysed by UTP--glucose-1-phosphate uridylyltransferase: galU (QO259_08410).
* D-Glucose 1-phosphate <=> alpha-D-Glucose 6-phosphate (R00959, EC 5.4.2.2). Catalysed by phosphoglucomutase: pgm (QO259_16375); phosphomannomutase / phosphoglucomutase: QO259_14725.

Modules complete in this genome:
* Galactonate degradation, De Ley-Doudoroff pathway, galactonate => glycerate-3P (M00552)
